Biotin biosynthesis in Chenggangzhangella methanolivorans CHL1

Genome GCF_019797865.1 (Alphaproteobacteria); 7 of 8 orthologous groups present.

- UbiE, Ubiquinone/menaquinone biosynthesis C-methylase UbiE/MenG (COG2226): K6K41_RS07665 (WP_261404551.1, 223 aa), K6K41_RS09450 (WP_261404826.1, 255 aa), K6K41_RS11915 (WP_261405216.1, 292 aa), K6K41_RS12435 (WP_261405292.1, 271 aa), K6K41_RS12925 (WP_261405363.1, 194 aa), K6K41_RS15045 (WP_261401205.1, 295 aa), K6K41_RS16555 (WP_261401421.1, 353 aa), K6K41_RS17750 (WP_261401618.1, 217 aa), K6K41_RS22225 (WP_261402314.1, 213 aa), K6K41_RS25450 (WP_261402832.1, 231 aa)
- CypX, Cytochrome P450 (COG2124; EC 1.14.14.46): K6K41_RS00040 (WP_261403428.1, 159 aa), K6K41_RS03895 (WP_261403985.1, 458 aa)
- BioF, 7-keto-8-aminopelargonate synthetase (COG0156; EC 2.3.1.47): K6K41_RS01680 (WP_261403663.1, 405 aa), K6K41_RS08555 (WP_261404683.1, 434 aa), K6K41_RS12550 (WP_261405307.1, 409 aa), K6K41_RS15270 (WP_261401238.1, 465 aa)
- BioA, Adenosylmethionine-8-amino-7-oxononanoate aminotransferase (COG0161; EC 2.6.1.62): K6K41_RS00080 (WP_261403433.1, 458 aa), K6K41_RS08870 (WP_261404730.1, 448 aa)
- BioD, Dethiobiotin synthetase (COG0132; EC 6.3.3.3): K6K41_RS16605 (WP_261401429.1, 208 aa)
- BioB, Biotin synthase (COG0502; EC 2.8.1.6): K6K41_RS16615 (WP_261401430.1, 331 aa)
- BirA2, Biotin-protein ligase (COG0340; EC 6.3.4.15): K6K41_RS26100 (WP_261402953.1, 265 aa)
Not found in this genome: BioW (COG1424)
